Siroheme biosynthesis in Sanguibacter gelidistatuariae

Class: Porphyrin-containing compound metabolism. Proteins placed by automatic annotation (unreviewed entries).

Sub-pathway: sirohydrochlorin from precorrin-2
Step 1 of 1: precorrin-2 dehydrogenase (EC 1.3.1.76). Genes: SAMN05216410_1660 (A0A1G6KQY8)
  precorrin-2 + NAD(+) = sirohydrochlorin + NADH + 2 H(+) [RHEA:15613]
